Peptidoglycan biosynthesis in Agathobaculum sp. Marseille-P4005 (metagenomic species pangenome msp_1381)
Subsystem of Gut microbiome atlas model msp_1381, a genome-scale metabolic model of Agathobaculum sp. Marseille-P4005 (metagenomic species pangenome msp_1381). It holds 7 reactions.
The model file names no subsystems; reactions are grouped by the subsystem or pathway that their identifiers have in BiGG, VMH, KEGG or MetaCyc, so a group may be only a fragment of its pathway.

1. UDP-N-acetylmuramoyl-L-alanyl-D-glutamyl-L-lysine:alanyl-D-alanine, EC 6.3.2.10
   ATP + Ala-Ala + UDP-N-acetylmuramoyl-L-alanyl-D-glutamyl-L-lysine => ADP + Phosphate + H+ + UDP-N-acetylmuramoyl-L-alanyl-D-glutamyl-L-lysyl-D-alanyl-D-alanine  (cytosol)

2. UDP-N-acetylmuramoyl-L-alanyl-D-glutamyl-L-lysine:alanyl-D-alanine, EC 6.3.2.10
   ATP + Ala-Ala + UDP-N-acetylmuramoyl-L-alanyl-gamma-D-glutamyl-L-lysine => ADP + Phosphate + H+ + UDPMurAc(oyl-L-Ala-D-gamma-Glu-L-Lys-D-Ala-D-Ala)  (cytosol)

3. Undecaprenyl-diphospho-N-acetylmuramoyl-(N-acetylglucosamine)-, EC 6.3.1.2
   ATP + NH3 + Undecaprenyl-diphospho-N-acetylmuramoyl-(N-acetylglucosamine)-L-alanyl-gamma-D-glutamyl-L-lysyl-D-alanyl-D-alanine => ADP + Phosphate + H+ + Undecaprenyl-diphospho-N-acetylmuramoyl-(N-acetylglucosamine)-L-alanyl-D-isoglutaminyl-L-lysyl-D-alanyl-D-alanine  (cytosol)

4. ATP:undecaprenol phosphotransferase, EC 2.7.1.66
   ATP + Undecaprenol => ADP + Undecaprenylphosphate  (cytosol)

5. UDPMurAc(oyl-L-Ala-D-gamma-Glu-L-Lys-D-Ala-D-Ala):undecaprenyl-, EC 2.7.8.13
   Undecaprenylphosphate + UDP-N-acetylmuramoyl-L-alanyl-D-glutamyl-6-carboxy-L-lysyl-D-alanyl- D-alanine <=> UMP + Undecaprenyl-diphospho-N-acetylmuramoyl-L-alanyl-D-glutamyl-meso-2-6-diaminopimeloyl-D-alanyl-D-alanine  (cytosol)

6. UDP-N-acetylglucosamine-N-acetylmuramyl-(pentapeptide)pyrophosphoryl-undecaprenol N-acetylglucosamine transferase, EC 2.4.1.227
   UDP-N-acetylglucosamine + Undecaprenyl-diphospho-N-acetylmuramoyl-L-alanyl-D-glutamyl-meso-2-6-diaminopimeloyl-D-alanyl-D-alanine <=> UDP + Undecaprenyl-diphospho-N-acetylmuramoyl--N-acetylglucosamine-L-ala-D-glu-meso-2-6-diaminopimeloyl-D-ala-D-ala  (cytosol)

7. Undecaprenyl-diphosphate phosphohydrolase, EC 3.6.1.27
   H2O + Bactoprenyl diphosphate => Phosphate + H+ + Undecaprenylphosphate  (cytosol)